iIN800 (YeastsModels): Glycine, serine, and threonine metabolism
Organism: Saccharomyces cerevisiae S288C
24 reactions and 20 genes.

reaction | equation | compartment | EC | gene rule | PMID
Aspartokinase | ATP_C10H16N5O13P3 + L-aspartate_C4H7NO4 -> 4-phospho-L-aspartate_C4H8NO7P + ADP_C10H15N5O10P2 | cytosol | 2.7.2.4 | HOM3 | -
Aspartate-semialdehyde dehydrogenase | 4-phospho-L-aspartate_C4H8NO7P + NADPH_C21H30N7O17P3 -> L-aspartate 4-semialdehyde_C4H7NO3 + NADP(+)_C21H28N7O17P3 + phosphate_H3O4P | cytosol | 1.2.1.11 | HOM2 | -
Homoserine dehydrogenase | L-aspartate 4-semialdehyde_C4H7NO3 + NADH_C21H29N7O14P2 -> L-homoserine_C4H9NO3 + NAD(+)_C21H27N7O14P2 | cytosol | 1.1.1.3 | HOM6 | -
Homoserine kinase | ATP_C10H16N5O13P3 + L-homoserine_C4H9NO3 -> ADP_C10H15N5O10P2 + O-phospho-L-homoserine_C4H10NO6P | cytosol | 2.7.1.39 | THR1 | -
Threonine synthase | O-phospho-L-homoserine_C4H10NO6P -> L-threonine_C4H9NO3 + phosphate_H3O4P | cytosol | 4.2.3.1 | THR4 | -
L-threonine dehydratase | L-threonine_C4H9NO3 -> 2-oxobutanoate_C4H6O3 + NH3_H3N | cytosol | 4.3.1.19 | CHA1 | -
Threonine dehydrogenase | L-threonine_C4H9NO3 + NAD(+)_C21H27N7O14P2 -> acetate_C2H4O2 + glycine_C2H5NO2 + NADH_C21H29N7O14P2 | cytosol | 1.1.1.103 | - | -
Aminomethyltransferase, mitochondrial | glycine_C2H5NO2 + NAD(+)_C21H27N7O14P2 + tetrahydrofolate_C19H23N7O6 -> 5,10-methylenetetrahydrofolate_C20H23N7O6 + CO2_CO2 + NADH_C21H29N7O14P2 + NH3_H3N | cytosol | 2.1.2.10 | GCV1 | -
Serine hydroxymethyltransferase, cytosolic | L-serine_C3H7NO3 + tetrahydrofolate_C19H23N7O6 <-> 5,10-methylenetetrahydrofolate_C20H23N7O6 + glycine_C2H5NO2 | cytosol | 2.1.2.1 | SHM2 | -
Low specificity L-threonine aldolase | acetaldehyde_C2H4O + glycine_C2H5NO2 -> L-threonine_C4H9NO3 | cytosol | 4.1.2.5 | GLY1 | -
Alanine--glyoxylate aminotransferase 1 | glyoxylate_C2H2O3 + L-alanine_C3H7NO2 <-> glycine_C2H5NO2 + pyruvate_C3H4O3 | cytosol | 2.6.1.44 | AGX1 | -
D-3-phosphoglycerate dehydrogenase 1 | 3-phospho-D-glycerate_C3H7O7P + NAD(+)_C21H27N7O14P2 -> 3-phosphonooxypyruvate_C3H5O7P + NADH_C21H29N7O14P2 | cytosol | 1.1.1.95 | SER3 | -
Phosphoserine aminotransferase | 3-phosphonooxypyruvate_C3H5O7P + L-glutamate_C5H9NO4 -> 2-oxoglutarate_C5H6O5 + O-phosphoserine_C3H8NO6P | cytosol | 2.6.1.52 | SER1 | -
Phosphoserine phosphatase | O-phosphoserine_C3H8NO6P -> L-serine_C3H7NO3 + phosphate_H3O4P | cytosol | 3.1.3.3 | SER2 | -
L-serine dehydratase | L-serine_C3H7NO3 -> NH3_H3N + pyruvate_C3H4O3 | cytosol | 4.3.1.17 | CHA1 | -
Cystathionine beta-synthase | homocysteine_C4H9NO2S + L-serine_C3H7NO3 -> L-cystathionine_C7H14N2O4S | cytosol | 4.2.1.22 | CYS4 | -
L-serine dehydratase | L-serine_C3H7NO3 -> NH3_H3N + pyruvate_C3H4O3 | cytosol | 4.3.1.17 | SDL1 | -
D-3-phosphoglycerate dehydrogenase 2 | 3-phospho-D-glycerate_C3H7O7P + NAD(+)_C21H27N7O14P2 -> 3-phosphonooxypyruvate_C3H5O7P + NADH_C21H29N7O14P2 | cytosol | 1.1.1.95 | SER33 | -
Homoserine dehydrogenase | L-aspartate 4-semialdehyde_C4H7NO3 + NADPH_C21H30N7O17P3 -> L-homoserine_C4H9NO3 + NADP(+)_C21H28N7O17P3 | cytosol | 1.1.1.3 | HOM6 | -
Threonine dehydratase, mitochondrial | L-threonine_C4H9NO3 -> 2-oxobutanoate_C4H6O3 + NH3_H3N | mitochondrion | 4.3.1.19 | ILV1 | -
Serine hydroxymethyltransferase, mitochondrial | L-serine_C3H7NO3 + tetrahydrofolate_C19H23N7O6 <-> 5,10-methylenetetrahydrofolate_C20H23N7O6 + glycine_C2H5NO2 | mitochondrion | 2.1.2.1 | SHM1 | -
Aminomethyltransferase, mitochondrial | glycine_C2H5NO2 [mitochondrion] + NAD(+)_C21H27N7O14P2 [mitochondrion] + tetrahydrofolate_C19H23N7O6 [mitochondrion] -> 5,10-methylenetetrahydrofolate_C20H23N7O6 [mitochondrion] + CO2_CO2 [cytosol] + NADH_C21H29N7O14P2 [mitochondrion] + NH3_H3N [cytosol] | several | 2.1.2.10 | GCV1 | -
Glycine dehydrogenase [decarboxylating], mitochondrial | glycine_C2H5NO2 + lipoamide_C8H15NOS2 <-> CO2_CO2 + S-aminomethyldihydrolipoylprotein_C9H19N2OS2R | mitochondrion | 1.4.4.2 | GCV2 | -
Phosphoinositide 3-phosphatase | 1-phosphatidyl-1D-myo-inositol 3-phosphates_C11H18O16P2R2 -> 1-phosphatidyl-1D-myo-inositols_C11H17O13PR2 + phosphate_H3O4P | cytosol | 3.1.3.- | YMR1 | -